One subsystem of EMBL GEMs Sulfurospirillum arsenophilum NBRC 109478, a genome-scale metabolic model of Sulfurospirillum arsenophilum NBRC 109478: 8 reactions and 4 genes.
The model file names no subsystems; reactions are grouped by the subsystem or pathway that their identifiers have in BiGG, VMH, KEGG or MetaCyc, so a group may be only a fragment of its pathway.

reaction | equation | compartment | EC | gene rule | PMID
D-alanine-D-alanine dipeptidase | D-Alanyl-D-alanine + H2O => 2 D-Alanine | cytosol | 3.4.13.22 | WP_041960130.1 | -
Murein lytic transglycosylase (murein4p4p) (periplasm) | Two linked disacharide tetrapeptide murein units (uncrosslinked, middle of chain) => 2 N-Acetyl-D-glucosamine(anhydrous)N-Acetylmuramyl-tetrapeptide | periplasm | - | WP_041957000.1 or WP_052433579.1 | -
N-Acetyl-D-glucosamine(anhydrous)N-Acetylmuramyl-tetrapeptide L,D-carboxypeptidase (periplasmic) | N-Acetyl-D-glucosamine(anhydrous)N-Acetylmuramyl-tetrapeptide + H2O => D-Alanine + N-Acetyl-D-glucosamine(anhydrous)N-Acetylmuramyl-tripeptide | periplasm | - | - | -
N-Acetyl-D-glucosamine(anhydrous)N-Acetylmuramyl-tripeptide amidase (periplasm) | N-Acetyl-D-glucosamine(anhydrous)N-Acetylmuramyl-tripeptide + H2O => L-alanine-D-glutamate-meso-2,6-diaminoheptanedioate + N-Acetyl-D-glucosamine(anhydrous)N-Acetylmuramic acid | periplasm | - | - | -
Tripeptide (LalaDgluMdap) transport via ABC system (periplasm) | ATP [cytosol] + H2O [cytosol] + L-alanine-D-glutamate-meso-2,6-diaminoheptanedioate [periplasm] => L-alanine-D-glutamate-meso-2,6-diaminoheptanedioate [cytosol] + ADP [cytosol] + H+ [cytosol] + Phosphate [cytosol] | several | - | - | -
L-alanyl-gamma-D-glutamyl-meso-diaminopimelate hydrolase | L-alanine-D-glutamate-meso-2,6-diaminoheptanedioate + H2O => Meso-2,6-Diaminoheptanedioate + L-alanine-D-glutamate | cytosol | - | - | -
L-alanyl-gamma-glutamate epimerase | L-alanine-D-glutamate <=> L-alanine-L-glutamate | cytosol | 5.1.1.20 | - | -
L-alanyl-gamma-L-glutamate peptidase | L-alanine-L-glutamate + H2O => L-Alanine + L-Glutamate | cytosol | 3.4.13.18 | WP_041957782.1 | -

Subsystem: Murein Recycling